Cysteine and methionine metabolism in Methanocella paludicola (strain DSM 17711 / JCM 13418 / NBRC 101707 / SANAE)
Subsystem of Path2Models BMID000000141079, a genome-scale metabolic model of Methanocella paludicola (strain DSM 17711 / JCM 13418 / NBRC 101707 / SANAE). It holds 19 reactions and 29 genes.
The model assigns no subsystems; reactions are grouped by the KEGG pathway of their KEGG reaction, so a group may be only a fragment of its pathway. Arrows are two-way because the pipeline did not curate directions.

1. ATP:L-aspartate 4-phosphotransferase (MNXR861_i), EC 2.7.2.4
   ATP + L-aspartate(1-) ⇌ 4-phosphonato-L-aspartic acid(2-) + ADP  (intracellular)
   Genes: MCP_RS12720 [MCP_2513] or MetaCyc_GI7G_2567_MONOMER or MetaCyc_GI7G_2723_MONOMER
   KEGG R00480

2. L-Aspartate-4-semialdehyde:NADP+ oxidoreductase (phosphorylating) (MNXR832_i), EC 1.2.1.11
   H(+) + 4-phosphonato-L-aspartic acid(2-) + NADPH ⇌ L-aspartate 4-semialdehyde + NADP(+) + phosphate  (intracellular)
   Genes: asd [MCP_0223] or MetaCyc_GI7G_233_MONOMER
   KEGG R02291

3. L-Homoserine:NAD+ oxidoreductase (MNXR3044_i), EC 1.1.1.3
   H(+) + NADH(2-) + L-aspartate 4-semialdehyde ⇌ L-homoserine zwitterion + NAD(+)  (intracellular)
   Genes: MCP_RS08660 [MCP_1713]
   KEGG R01773

4. L-homoserine:NADP+ oxidoreductase (MNXR3045_i), EC 1.1.1.3
   H(+) + L-aspartate 4-semialdehyde + NADPH ⇌ L-homoserine zwitterion + NADP(+)  (intracellular)
   Genes: MCP_RS08660 [MCP_1713] or MetaCyc_GI7G_1750_MONOMER
   KEGG R01775

5. (R)-2-hydroxyacid:NAD+ oxidoreductase (MNXR4857_i), EC 1.1.1.-, 1.1.1.272, 1.1.1.337
   H(+) + NADH(2-) + 3-sulfonatopyruvate(2-) ⇌ (R)-3-sulfolactate + NAD(+)  (intracellular)
   KEGG R07136

6. 5-Methylthio-5-deoxy-D-ribose-1-phosphate ketol-isomerase (MNXR3650_i), EC 5.3.1.23
   S-methyl-5-thio-alpha-D-ribose 1-phosphate(2-) ⇌ S-methyl-5-thio-D-ribulose 1-phosphate(2-)  (intracellular)
   Genes: MCP_RS03215 [MCP_0631]
   KEGG R04420

7. S-methyl-5'-thioadenosine:phosphate S-methyl-5-thio-alpha-D-ribosyl-transferase (MNXR3639_i), EC 2.4.2.28
   adenine + S-methyl-5-thio-alpha-D-ribose 1-phosphate(2-) ⇌ 5'-S-methyl-5'-thioadenosine + phosphate  (intracellular)
   Genes: mtnP [MCP_1821] or mtnP [MCP_2403] or MetaCyc_GI7G_1860_MONOMER
   KEGG R01402

8. S-Adenosyl-L-homocysteine hydrolase (MNXR578_i), EC 3.3.1.1
   S-adenosyl-L-homocysteine + H2O ⇌ homocysteine zwitterion + adenosine  (intracellular)
   Genes: ahcY [MCP_1344] or MetaCyc_GI7G_1369_MONOMER
   KEGG R00192

9. 5-Methyltetrahydropteroyltri-L-glutamate:L-homocysteine S-methyltransferase (MNXR7613_i), EC 2.1.1.14
   homocysteine zwitterion + 5-methyltetrahydropteroyltri-L-glutamate(4-) ⇌ tetrahydropteroyltri-L-glutamate(4-) + L-methionine zwitterion  (intracellular)
   Genes: MCP_RS06860 [MCP_1359]
   KEGG R04405

10. ATP:L-methionine S-adenosyltransferase (MNXR3487_i), EC 2.5.1.6
   H2O + ATP + L-methionine zwitterion ⇌ diphosphate(3-) + S-adenosyl-L-methionine + phosphate  (intracellular)
   Genes: MCP_RS03185 [MCP_0625] or metK [MCP_1463] or MetaCyc_GI7G_641_MONOMER or MetaCyc_GI7G_1490_MONOMER
   KEGG R00177

11. S-adenosyl-L-methionine carboxy-lyase [(5-deoxy-5-adenosyl)(3-aminopropyl)methylsulfonium-forming] (MNXR484_i), EC 4.1.1.50
   H(+) + S-adenosyl-L-methionine ⇌ CO(2) + S-adenosylmethioninaminium  (intracellular)
   Genes: MCP_RS08825 [MCP_1745]
   KEGG R00178

12. S-Adenosyl-L-methionine:L-homocysteine S-methyltransferase (MNXR2929_i), EC 2.1.1.-, 2.1.1.10
   H(+) + S-adenosyl-L-homocysteine + L-methionine zwitterion ⇌ homocysteine zwitterion + S-adenosyl-L-methionine  (intracellular)
   Genes: MCP_RS06860 [MCP_1359]
   KEGG R00650

13. S-Adenosyl-L-methionine:DNA (cytosine-5-)-methyltransferase (MNXR59724_i), EC 2.1.1.37
   H(+) + a DNA 5-methylcytosine + S-adenosyl-L-homocysteine ⇌ DNA-Cytosines + S-adenosyl-L-methionine  (intracellular)
   Genes: MetaCyc_GI7G_988_MONOMER or MetaCyc_GI7G_1643_MONOMER or MetaCyc_GI7G_1662_MONOMER or MetaCyc_GI7G_2264_MONOMER
   KEGG R04858

14. 5-Methyltetrahydrofolate:L-homocysteine S-methyltransferase (MNXR3495_i), EC 2.1.1.13, 2.1.1.14
   L-methionine zwitterion + (6S)-5,6,7,8-tetrahydrofolate ⇌ homocysteine zwitterion + 5-methyltetrahydrofolate(2-)  (intracellular)
   Genes: MCP_RS06860 [MCP_1359]
   KEGG R00946

15. Trimethylaminoacetate:L-homosysteine S-methyltransferase (MNXR949_i), EC 2.1.1.5
   homocysteine zwitterion + betaine ⇌ N,N-dimethylglycine zwitterion + L-methionine zwitterion  (intracellular)
   Genes: MCP_RS06860 [MCP_1359]
   KEGG R02821

16. L-cysteate:2-oxoglutarate aminotransferase (MNXR31786_i), EC 2.6.1.1
   2-oxoglutarate + L-cysteate(1-) ⇌ 3-sulfonatopyruvate(2-) + L-glutamate  (intracellular)
   Genes: MCP_RS05660 [MCP_1113] or MCP_RS07325 [MCP_1452] or MetaCyc_GI7G_503_MONOMER or MetaCyc_GI7G_1136_MONOMER or MetaCyc_GI7G_1479_MONOMER or MetaCyc_GI7G_1482_MONOMER or MetaCyc_GI7G_1880_MONOMER
   KEGG R02433

17. 3-sulfino-L-alanine:2-oxoglutarate aminotransferase (MNXR54915_i), EC 2.6.1.-, 2.6.1.1
   2-oxoglutarate + 3-sulfino-L-alanine ⇌ 3-sulfinyl-pyruvate + L-glutamate  (intracellular)
   Genes: MCP_RS05660 [MCP_1113] or MCP_RS07325 [MCP_1452]
   KEGG R02619

18. L-Cysteine:2-oxoglutarate aminotransferase (MNXR30967_i), EC 2.6.1.1, 2.6.1.3
   2-oxoglutarate + L-cysteine zwitterion ⇌ 3-mercaptopyruvate + L-glutamate  (intracellular)
   Genes: MCP_RS05660 [MCP_1113] or MCP_RS07325 [MCP_1452]
   KEGG R00895

19. L-cysteine:2-oxoglutarate aminotransferase (MNXR1357_i), EC 2.6.1.1
   2-oxoglutarate + L-cysteine zwitterion ⇌ 3-mercaptopyruvate + glutamate(1-)  (intracellular)
   Genes: MCP_RS05660 [MCP_1113] or MCP_RS07325 [MCP_1452]
   KEGG R00896